Organism: Ferribacterium limneticum 77, genome GCF_020510565.1 (Betaproteobacteria); 2 of 3 orthologous groups of one pathway present.

- LipA, Lipoate synthase (COG0320; EC 2.8.1.8): KI610_RS01560 (WP_226496974.1, 314 aa)
- LipB, Lipoate-protein ligase B (COG0321; EC 2.3.1.181): KI610_RS01565 (WP_226496975.1, 205 aa)
Not found in this genome: LplA (COG0095)

Pathway or system: Lipoate biosynthesis.
